Organism: Deinococcus arcticus. Proteins placed by automatic annotation (unreviewed entries).

Sub-pathway: UDP-N-acetyl-alpha-D-glucosamine from N-acetyl-alpha-D-glucosamine 1-phosphate
Step 1 of 1: UDP-N-acetylglucosamine diphosphorylase (EC 2.7.7.23); glucosamine-1-phosphate N-acetyltransferase (EC 2.3.1.157). Genes: glmU (C8263_17615, A0A2T3W3P2)
  N-acetyl-alpha-D-glucosamine 1-phosphate + UTP + H(+) = UDP-N-acetyl-alpha-D-glucosamine + diphosphate [RHEA:13509]
  alpha-D-glucosamine 1-phosphate + acetyl-CoA = N-acetyl-alpha-D-glucosamine 1-phosphate + CoA + H(+) [RHEA:13725]

Pathway: UDP-N-acetyl-alpha-D-glucosamine biosynthesis (nucleotide-sugar biosynthesis) in Deinococcus arcticus.
